Aminoacyl-tRNA synthetases in Gracilibacillus salitolerans SCU50

Genome GCF_009650095.1 (Bacilli); 23 of 26 orthologous groups present.

- AlaS, Alanyl-tRNA synthetase (COG0013; EC 6.1.1.7): GI584_RS13850 (WP_153791558.1, 878 aa)
  tRNA(Ala) + L-alanine + ATP = L-alanyl-tRNA(Ala) + AMP + diphosphate
- AsnS, Aspartyl/asparaginyl-tRNA synthetase (COG0017; EC 6.1.1.22): GI584_RS12290 (WP_153791415.1, 430 aa)
  tRNA(Asn) + L-asparagine + ATP = L-asparaginyl-tRNA(Asn) + AMP + diphosphate + H(+)
- ArgS, Arginyl-tRNA synthetase (COG0018; EC 6.1.1.19): GI584_RS21055 (WP_153792518.1, 555 aa)
  tRNA(Arg) + L-arginine + ATP = L-arginyl-tRNA(Arg) + AMP + diphosphate
- AspS, Aspartyl-tRNA synthetase (COG0173; EC 6.1.1.12): GI584_RS13905 (WP_153791566.1, 585 aa)
  tRNA(Asp) + L-aspartate + ATP = L-aspartyl-tRNA(Asp) + AMP + diphosphate
- CysS, Cysteinyl-tRNA synthetase (COG0215; EC 6.1.1.16): GI584_RS00815 (WP_153789929.1, 466 aa)
  tRNA(Cys) + L-cysteine + ATP = L-cysteinyl-tRNA(Cys) + AMP + diphosphate
- GatA, Asp-tRNAAsn/Glu-tRNAGln amidotransferase A subunit or related amidase (COG0154; EC 6.3.5.7): GI584_RS02055 (WP_153790073.1, 476 aa), GI584_RS04155 (WP_100361884.1, 489 aa)
  L-glutamyl-tRNA(Gln) + L-glutamine + ATP + H2O = L-glutaminyl-tRNA(Gln) + L-glutamate + ADP + phosphate + H(+)
- GatB, Asp-tRNAAsn/Glu-tRNAGln amidotransferase B subunit (COG0064): GI584_RS04160 (WP_100361883.1, 477 aa)
- GatC, Asp-tRNAAsn/Glu-tRNAGln amidotransferase C subunit (COG0721): GI584_RS04150 (WP_100361885.1, 96 aa)
- GlyS, Glycyl-tRNA synthetase beta subunit (COG0751; EC 6.1.1.14): GI584_RS13335 (WP_100360199.1, 701 aa)
  tRNA(Gly) + glycine + ATP = glycyl-tRNA(Gly) + AMP + diphosphate
- GlyQ, Glycyl-tRNA synthetase alpha subunit (COG0752; EC 6.1.1.14): GI584_RS13340 (WP_153791516.1, 297 aa)
  tRNA(Gly) + glycine + ATP = glycyl-tRNA(Gly) + AMP + diphosphate
- HisS, Histidyl-tRNA synthetase (COG0124; EC 6.1.1.21): GI584_RS13910 (WP_153791567.1, 420 aa)
  tRNA(His) + L-histidine + ATP = L-histidyl-tRNA(His) + AMP + diphosphate + H(+)
- IleS, Isoleucyl-tRNA synthetase (COG0060; EC 6.1.1.5): GI584_RS10565 (WP_153791205.1, 919 aa)
  tRNA(Ile) + L-isoleucine + ATP = L-isoleucyl-tRNA(Ile) + AMP + diphosphate
- LeuS, Leucyl-tRNA synthetase (COG0495; EC 6.1.1.4): GI584_RS15545 (WP_153791772.1, 805 aa)
  tRNA(Leu) + L-leucine + ATP = L-leucyl-tRNA(Leu) + AMP + diphosphate
- LysU, Lysyl-tRNA synthetase (class II) (COG1190; EC 6.1.1.6): GI584_RS00635 (WP_153789918.1, 493 aa)
  tRNA(Lys) + L-lysine + ATP = L-lysyl-tRNA(Lys) + AMP + diphosphate
- MetG, Methionyl-tRNA synthetase (COG0143; EC 6.1.1.10): GI584_RS00425 (WP_153789896.1, 650 aa)
  tRNA(Met) + L-methionine + ATP = L-methionyl-tRNA(Met) + AMP + diphosphate
- PheS, Phenylalanyl-tRNA synthetase alpha subunit (COG0016; EC 6.1.1.20): GI584_RS14890 (WP_153791703.1, 344 aa)
  tRNA(Phe) + L-phenylalanine + ATP = L-phenylalanyl-tRNA(Phe) + AMP + diphosphate + H(+)
- PheT, Phenylalanyl-tRNA synthetase beta subunit (COG0072; EC 6.1.1.20): GI584_RS14885 (WP_153791702.1, 808 aa)
  tRNA(Phe) + L-phenylalanine + ATP = L-phenylalanyl-tRNA(Phe) + AMP + diphosphate + H(+)
- ProS, Prolyl-tRNA synthetase (COG0442; EC 6.1.1.15): GI584_RS09845 (WP_153791127.1, 476 aa), GI584_RS11245 (WP_153791285.1, 566 aa)
  tRNA(Pro) + L-proline + ATP = L-prolyl-tRNA(Pro) + AMP + diphosphate
- SerS, Seryl-tRNA synthetase (COG0172; EC 6.1.1.11): GI584_RS00065 (WP_153789851.1, 424 aa)
  (1) tRNA(Ser) + L-serine + ATP = L-seryl-tRNA(Ser) + AMP + diphosphate + H(+). (2) tRNA(Sec) + L-serine + ATP = L-seryl-tRNA(Sec) + AMP + diphosphate + H(+)
- TrpS, Tryptophanyl-tRNA synthetase (COG0180; EC 6.1.1.2): GI584_RS16945 (WP_100359614.1, 331 aa)
  tRNA(Trp) + L-tryptophan + ATP = L-tryptophyl-tRNA(Trp) + AMP + diphosphate + H(+)
- TyrS, Tyrosyl-tRNA synthetase (COG0162; EC 6.1.1.1): GI584_RS15365 (WP_100359893.1, 423 aa)
  tRNA(Tyr) + L-tyrosine + ATP = L-tyrosyl-tRNA(Tyr) + AMP + diphosphate + H(+)
- ThrS, Threonyl-tRNA synthetase (COG0441; EC 6.1.1.3): GI584_RS14950 (WP_153791710.1, 648 aa)
  tRNA(Thr) + L-threonine + ATP = L-threonyl-tRNA(Thr) + AMP + diphosphate + H(+)
- ValS, Valyl-tRNA synthetase (COG0525; EC 6.1.1.9): GI584_RS14505 (WP_100360037.1, 884 aa)
  tRNA(Val) + L-valine + ATP = L-valyl-tRNA(Val) + AMP + diphosphate
Not found in this genome: GRS1 (COG0423), LysS (COG1384), SepRS (COG2024)
